IMP biosynthesis via de novo pathway in Neurospora tetrasperma FGSC 2508

Class: Purine metabolism. Proteins placed by automatic annotation (unreviewed entries).

Sub-pathway: 5-amino-1-(5-phospho-D-ribosyl)imidazole from N(2)-formyl-N(1)-(5-phospho-D-ribosyl)glycinamide
Step 1 of 2: phosphoribosylformylglycinamidine synthase (EC 6.3.5.3). Genes: NEUTE1DRAFT_116562 (F8MH48)
  N(2)-formyl-N(1)-(5-phospho-beta-D-ribosyl)glycinamide + L-glutamine + ATP + H2O = 2-formamido-N(1)-(5-O-phospho-beta-D-ribosyl)acetamidine + L-glutamate + ADP + phosphate + H(+) [RHEA:17129]
Step 2 of 2: phosphoribosylformylglycinamidine cyclo-ligase (EC 6.3.3.1); phosphoribosylamine--glycine ligase (EC 6.3.4.13). Genes: NEUTE1DRAFT_116973 (F8MMK1)
  2-formamido-N(1)-(5-O-phospho-beta-D-ribosyl)acetamidine + ATP = 5-amino-1-(5-phospho-beta-D-ribosyl)imidazole + ADP + phosphate + H(+) [RHEA:23032]
  5-phospho-beta-D-ribosylamine + glycine + ATP = N(1)-(5-phospho-beta-D-ribosyl)glycinamide + ADP + phosphate + H(+) [RHEA:17453]

Sub-pathway: 5-amino-1-(5-phospho-D-ribosyl)imidazole-4-carboxylate from 5-amino-1-(5-phospho-D-ribosyl)imidazole (carboxylase route)
Step 1 of 1: phosphoribosylaminoimidazole carboxylase (EC 4.1.1.21). Genes: NEUTE1DRAFT_72443 (F8N3L4)
  5-amino-1-(5-phospho-D-ribosyl)imidazole-4-carboxylate + H(+) = 5-amino-1-(5-phospho-beta-D-ribosyl)imidazole + CO2 [RHEA:10792]

Sub-pathway: 5-amino-1-(5-phospho-D-ribosyl)imidazole-4-carboxamide from 5-amino-1-(5-phospho-D-ribosyl)imidazole-4-carboxylate
Step 2 of 2: adenylosuccinate lyase (EC 4.3.2.2). Genes: NEUTE1DRAFT_121981 (F8MLG8)
  N(6)-(1,2-dicarboxyethyl)-AMP = fumarate + AMP [RHEA:16853]
  (2S)-2-[5-amino-1-(5-phospho-beta-D-ribosyl)imidazole-4-carboxamido]succinate = 5-amino-1-(5-phospho-beta-D-ribosyl)imidazole-4-carboxamide + fumarate [RHEA:23920]

Sub-pathway: IMP from 5-formamido-1-(5-phospho-D-ribosyl)imidazole-4-carboxamide
Step 1 of 1: IMP cyclohydrolase (EC 3.5.4.10); phosphoribosylaminoimidazolecarboxamide formyltransferase (EC 2.1.2.3). Genes: NEUTE1DRAFT_119037 (F8N0U4)
  IMP + H2O = 5-formamido-1-(5-phospho-D-ribosyl)imidazole-4-carboxamide [RHEA:18445]
  (6R)-10-formyltetrahydrofolate + 5-amino-1-(5-phospho-beta-D-ribosyl)imidazole-4-carboxamide = 5-formamido-1-(5-phospho-D-ribosyl)imidazole-4-carboxamide + (6S)-5,6,7,8-tetrahydrofolate [RHEA:22192]

Sub-pathway: N(1)-(5-phospho-D-ribosyl)glycinamide from 5-phospho-alpha-D-ribose 1-diphosphate
Step 1 of 2: amidophosphoribosyltransferase (EC 2.4.2.14). Genes: NEUTE1DRAFT_143781 (F8MBS8)
  5-phospho-beta-D-ribosylamine + L-glutamate + diphosphate = 5-phospho-alpha-D-ribose 1-diphosphate + L-glutamine + H2O [RHEA:14905]

Not placed at a step:
Other members. Genes: NEUTE1DRAFT_118873 (F8N404)
